A KEGG organism pathway
Organism: Acinetobacter wuhouensis (Prokaryotes > Bacteria > other Gammaproteobacteria > Acinetobacter)
Derived from the reference map by orthology, which does not show that the pathway is active here.

[Reaction sequence 1]
(1) Nitrate <=> Nitrite. Nitrite + Acceptor + H2O <=> Nitrate + Reduced acceptor (R00798, EC 1.7.99.-). Catalysed by assimilatory nitrate reductase catalytic subunit: BEN71_06700.
(2) Nitrite => Ammonia. Ammonia + 3 NAD+ + 2 H2O <=> Nitrite + 3 NADH + 3 H+ (R00787, EC 1.7.1.15, 1.7.1.4). Catalysed by nitrite reductase (NADH) large subunit: BEN71_06690; nitrite reductase [NAD(P)H] large subunit: nirD (BEN71_06695). Alternatively: Ammonia + 3 NADP+ + 2 H2O <=> Nitrite + 3 NADPH + 3 H+ (R00789, EC 1.7.1.4). Catalysed by nitrite reductase [NAD(P)H] large subunit: nirD.

[Further reactions]
  Ammonia => L-Glutamine. ATP + L-Glutamate + Ammonia <=> ADP + Orthophosphate + L-Glutamine (R00253, EC 6.3.1.2). Catalysed by glutamine synthetase: glnA (BEN71_07750).
  L-Glutamate <=> Ammonia. L-Glutamate + NADP+ + H2O <=> 2-Oxoglutarate + Ammonia + NADPH + H+ (R00248, EC 1.4.1.13, 1.4.1.4). Catalysed by glutamate dehydrogenase (NADP+): BEN71_13555; glutamate synthase (NADPH) large chain: BEN71_17220; glutamate synthase (NADPH) small chain: BEN71_17215.
  L-Glutamine => L-Glutamate. 2 L-Glutamate + NADP+ <=> L-Glutamine + 2-Oxoglutarate + NADPH + H+ (R00114, EC 1.4.1.13). Catalysed by glutamate synthase (NADPH) large chain: BEN71_17220; glutamate synthase (NADPH) small chain: BEN71_17215.
  CO2 => HCO3-. HCO3- + H+ <=> CO2 + H2O (R10092, EC 4.2.1.1). Catalysed by carbonic anhydrase: BEN71_05025.
  2-Nitropropane => Nitrite. Ethylnitronate + Oxygen + Reduced FMN <=> Acetaldehyde + Nitrite + FMN + H2O (R00025, EC 1.13.12.16). Catalysed by nitronate monooxygenase: BEN71_06810.

[Other genes on the map]
  BEN71_06685: MFS transporter [K02575]

This pathway is Nitrogen metabolism - Acinetobacter wuhouensis.
KEGG pathway awu00910
Class: Metabolism > Energy metabolism
